Non-homologous end-joining - Mycolicibacterium rufum
KEGG pathway mrf03450
Organism: Mycolicibacterium rufum (Prokaryotes > Bacteria > Actinomycetota > Mycolicibacterium)
Derived from the reference map by orthology, which does not show that the pathway is active here.
Class: Genetic Information Processing > Replication and repair

## Genes
MJO55_22370: Ku protein [K10979]
MJO55_22360: ATP-dependent DNA ligase [K01971; EC 6.5.1.1]
